One subsystem of EMBL GEMs Herbiconiux solani NBRC 106740, a genome-scale metabolic model of Herbiconiux solani NBRC 106740: 22 reactions and 13 genes.
The model file names no subsystems; reactions are grouped by the subsystem or pathway that their identifiers have in BiGG, VMH, KEGG or MetaCyc, so a group may be only a fragment of its pathway.

1. Cobalt (Co+2) transport out via proton antiport (periplasm)
   Co2+ [cytosol] + H+ [periplasm] → H+ [cytosol] + Co2+ [periplasm]
   Genes: WP_066039455.1

2. Glycosyl transferase
   Enterochelin + UDPglucose → H+ + UDP + Enterobactin monoglycosylated  (cytosol)
   Genes: WP_066039561.1 or WP_066043024.1

3. Glycosyl transferase
   UDPglucose + Enterobactin monoglycosylated → H+ + UDP + Salmochelin-S4  (cytosol)
   Genes: WP_066039561.1 or WP_066043024.1

4. FMNH2-dependent monooxygenase (methanesulfonate), EC 1.14.14.5
   Reduced FMN + Methanesulfonate + O2 → Formaldehyde + FMN + H+ + H2O + Sulfite  (cytosol)
   Genes: WP_066043181.1 or WP_066043327.1

5. Enterochelin transport (secretion periplasm)
   Enterochelin [periplasm] + H+ [periplasm] → H+ [cytosol] + Enterochelin [extracellular space]

6. Ferroxidase, EC 1.16.3.1
   4 Fe2+ + 4 H+ + O2 → 4 Fe3+ + 2 H2O  (periplasm)

7. Magnesium (Mg+2) ABC transporter (ubtake, periplasm), EC 3.6.3.2
   ATP [cytosol] + H2O [cytosol] + Magnesium [periplasm] → ADP [cytosol] + H+ [cytosol] + Magnesium [cytosol] + Phosphate [cytosol]
   Genes: WP_066038697.1 or WP_066040360.1

8. Manganese (Mn+2) transport out via proton antiport (periplasm)
   Mn2+ [cytosol] + H+ [periplasm] → H+ [cytosol] + Mn2+ [periplasm]
   Genes: WP_066039455.1

9. Sodium proton antiporter (H:NA is 2) (periplasm)
   Sodium [cytosol] + 2 H+ [periplasm] → 2 H+ [cytosol] + Sodium [periplasm]
   Genes: WP_066039173.1

10. Sodium transport out via proton antiport (cytoplasm to periplasm)
   Sodium [cytosol] + H+ [periplasm] → H+ [cytosol] + Sodium [periplasm]
   Genes: WP_066039694.1

11. Ammonia reversible transport (periplasm)
   Ammonium [periplasm] ⇌ Ammonium [cytosol]
   Genes: none (spontaneous)

12. Nitrite transport in via proton symport, reversible (periplasm)
   H+ [periplasm] + Nitrite [periplasm] ⇌ H+ [cytosol] + Nitrite [cytosol]

13. O2 transport via diffusion (periplasm)
   O2 [periplasm] ⇌ O2 [cytosol]
   Genes: none (spontaneous)

14. Salmochelin S4 transport secretion periplasm
   H+ [periplasm] + Salmochelin-S4 [periplasm] → H+ [cytosol] + Salmochelin-S4 [extracellular space]

15. Cadmium (Cd+2) transport out via proton antiport (periplasm)
   Cadmium [cytosol] + H+ [periplasm] → H+ [cytosol] + Cadmium [periplasm]
   Genes: WP_066039455.1

16. Cadmium (+2) transport in via permease (no H+)
   Cadmium [periplasm] → Cadmium [cytosol]

17. Potassium ABC transporter (periplasm), EC 3.6.3.12
   ATP [cytosol] + H2O [cytosol] + Potassium [periplasm] → ADP [cytosol] + H+ [cytosol] + Potassium [cytosol] + Phosphate [cytosol]
   Genes: WP_066039164.1 and WP_066039165.1 and WP_066039166.1

18. Potassium transport out via proton antiport (periplasm)
   Potassium [cytosol] + H+ [periplasm] → H+ [cytosol] + Potassium [periplasm]
   Genes: WP_066039694.1 or WP_066041073.1

19. Nickle (Ni+2) transport out via proton antiport (periplasm)
   Nickel [cytosol] + H+ [periplasm] → H+ [cytosol] + Nickel [periplasm]
   Genes: WP_066039455.1

20. Nickel (+2) transport in via permease (no H+)
   Nickel [periplasm] → Nickel [cytosol]

21. Zinc (Zn+2) transport out via proton antiport (periplasm)
   Zinc [cytosol] + H+ [periplasm] → H+ [cytosol] + Zinc [periplasm]
   Genes: WP_066039455.1

22. Zinc transport in via permease (no H+)
   Zinc [periplasm] → Zinc [cytosol]

Subsystem: Inorganic Ion Transport and Metabolism